Serine biosynthesis in Archangium gephyra DSM 2261

Genome GCF_001027285.1 (Myxococcota); 4 of 4 orthologous groups present.

- SerA, Phosphoglycerate dehydrogenase (COG0111; EC 1.1.1.95): AA314_RS26700 (WP_047857784.1, 314 aa), AA314_RS43720 (WP_047860386.1, 416 aa)
  (2R)-3-phosphoglycerate + NAD(+) = 3-phosphooxypyruvate + NADH + H(+)
- SerC, Phosphoserine aminotransferase (COG1932; EC 2.6.1.52): AA314_RS19225 (WP_047856653.1, 362 aa)
  (1) O-phospho-L-serine + 2-oxoglutarate = 3-phosphooxypyruvate + L-glutamate. (2) 4-(phosphooxy)-L-threonine + 2-oxoglutarate = (R)-3-hydroxy-2-oxo-4-phosphooxybutanoate + L-glutamate
- SerB, Phosphoserine phosphatase (COG0560; EC 3.1.3.3): AA314_RS06605 (WP_047854748.1, 448 aa), AA314_RS11015 (WP_047861739.1, 400 aa), AA314_RS14880 (WP_043394327.1, 221 aa), AA314_RS33325 (WP_047858792.1, 244 aa), AA314_RS34545 (WP_047858984.1, 232 aa)
  (1) O-phospho-L-serine + H2O = L-serine + phosphate. (2) O-phospho-D-serine + H2O = D-serine + phosphate
- GlyA, Glycine/serine hydroxymethyltransferase (COG0112; EC 2.1.2.1): AA314_RS20325 (WP_047856816.1, 418 aa)
  (6R)-5,10-methylene-5,6,7,8-tetrahydrofolate + glycine + H2O = (6S)-5,6,7,8-tetrahydrofolate + L-serine
